Transport, periplasmatic in Burkholderia cenocepacia J2315 (part 2 of 2)
Subsystem of AGORA2 Burkholderia cenocepacia J2315, a genome-scale metabolic model of Burkholderia cenocepacia J2315, version 2.01. It holds 379 reactions.

- Glycyl-L-glutamate [extracellular space] ⇌ Glycyl-L-glutamate [periplasm]. Glycyl-L-glutamate diffusion extracellular to periplasm, no gene assigned.
- ATP [cytosol] + Glycyl-L-glutamate [periplasm] + H2O [cytosol] → ADP [cytosol] + Glycyl-L-glutamate [cytosol] + H+ [cytosol] + phosphate [cytosol]. Glycyl-L-glutamate transport via ABC system, periplasmatic, no gene assigned.
- Glycylleucine [extracellular space] ⇌ Glycylleucine [periplasm]. Glycylleucine diffusion extracellular to periplasm, no gene assigned.
- Glycylleucine [periplasm] + H+ [periplasm] → Glycylleucine [cytosol] + H+ [cytosol]. Transport of Glycylleucine by the Apical Pept1 Amino Acid Transporters, periplasmatic, no gene assigned.
- Glycyl-L-methionine [extracellular space] ⇌ Glycyl-L-methionine [periplasm]. Glycyl-L-methionine diffusion extracellular to periplasm, no gene assigned.
- ATP [cytosol] + Glycyl-L-methionine [periplasm] + H2O [cytosol] → ADP [cytosol] + Glycyl-L-methionine [cytosol] + H+ [cytosol] + phosphate [cytosol]. Glycyl-L-methionine transport via ABC system, periplasmatic, no gene assigned.
- Glycylphenylalanine [extracellular space] ⇌ Glycylphenylalanine [periplasm]. Glycylphenylalanine diffusion extracellular to periplasm, no gene assigned.
- ATP [cytosol] + Glycylphenylalanine [periplasm] + H2O [cytosol] → ADP [cytosol] + Glycylphenylalanine [cytosol] + H+ [cytosol] + phosphate [cytosol]. Glycyl-L-phenylalanine transport via ABC system, periplasmatic, no gene assigned.
- Glycylproline [extracellular space] ⇌ Glycylproline [periplasm]. Glycylproline diffusion extracellular to periplasm, no gene assigned.
- ATP [cytosol] + Glycylproline [periplasm] + H2O [cytosol] → ADP [cytosol] + Glycylproline [cytosol] + H+ [cytosol] + phosphate [cytosol]. Glycyl-L-proline transport via ABC system, periplasmatic, no gene assigned.
- Glycyl-L-tyrosine [extracellular space] ⇌ Glycyl-L-tyrosine [periplasm]. Glycyl-L-tyrosine diffusion extracellular to periplasm, no gene assigned.
- ATP [cytosol] + Glycyl-L-tyrosine [periplasm] + H2O [cytosol] → ADP [cytosol] + Glycyl-L-tyrosine [cytosol] + H+ [cytosol] + phosphate [cytosol]. Glycyl-L-tyrosine transport via ABC system, periplasmatic, no gene assigned.
- Glycine [extracellular space] ⇌ Glycine [periplasm]. Glycine diffusion extracellular to periplasm, no gene assigned.
- H2O [extracellular space] ⇌ H2O [periplasm]. Water diffusion extracellular to periplasm, no gene assigned.
- H2O [periplasm] ⇌ H2O [cytosol]. H2O Transport via Diffusion, periplasmatic, no gene assigned.
- Malonate [extracellular space] ⇌ Malonate [periplasm]. Malonate diffusion extracellular to periplasm, no gene assigned.
- Malonate [periplasm] + Sodium [periplasm] ⇌ Malonate [cytosol] + Sodium [cytosol]. Transport of malonate [extraorganism-cytosol](secondary symport), periplasmatic, no gene assigned.
- Hexadecanoate (n-C16:0) [extracellular space] ⇌ Hexadecanoate (n-C16:0) [periplasm]. Hexadecanoate (n-C16:0) diffusion extracellular to periplasm, no gene assigned.
- Hexadecanoate (n-C16:0) [periplasm] ⇌ Hexadecanoate (n-C16:0) [cytosol]. Fatty Acid Transport via Diffusion, periplasmatic, no gene assigned.
- hexanesulfonate [extracellular space] ⇌ hexanesulfonate [periplasm]. hexanesulfonate diffusion extracellular to periplasm, no gene assigned.
- ATP [cytosol] + H2O [cytosol] + hexanesulfonate [periplasm] → ADP [cytosol] + H+ [cytosol] + hexanesulfonate [cytosol] + phosphate [cytosol]. hexanesulfonate transport via ABC system, periplasmatic, no gene assigned.
- ATP [cytosol] + H2O [cytosol] + Hg2+ [cytosol] → ADP [cytosol] + H+ [cytosol] + Hg2+ [periplasm] + phosphate [cytosol]. Mercury (Hg+2) ABC transporter, periplasmatic, no gene assigned.
- Hg2+ [extracellular space] ⇌ Hg2+ [periplasm]. Hg2+ diffusion extracellular to periplasm, no gene assigned.
- L-histidine [extracellular space] ⇌ L-histidine [periplasm]. L-histidine diffusion extracellular to periplasm, no gene assigned.
- L-histidine [cytosol] ⇌ L-histidine [periplasm]. Transport of L-Histidine by Y+ Transporter, periplasmatic, no gene assigned.
- ATP [cytosol] + H2O [cytosol] + L-histidine [periplasm] → ADP [cytosol] + H+ [cytosol] + L-histidine [cytosol] + phosphate [cytosol]. L-histidine transport via ABC system, periplasmatic (EC 3.6.3.21), no gene assigned.
- H+ [periplasm] + L-histidine [periplasm] → H+ [cytosol] + L-histidine [cytosol]. L histidine transport in via proton symport, periplasmatic, no gene assigned.
- Hypoxanthine [extracellular space] ⇌ Hypoxanthine [periplasm]. Hypoxanthine diffusion extracellular to periplasm, no gene assigned.
- Hypoxanthine [periplasm] ⇌ Hypoxanthine [cytosol]. Hypoxanthine Transport, periplasmatic, no gene assigned.
- H+ [extracellular space] ⇌ H+ [periplasm]. proton diffusion extracellular to periplasm, no gene assigned.
- L-isoleucine [extracellular space] ⇌ L-isoleucine [periplasm]. L-isoleucine diffusion extracellular to periplasm, no gene assigned.
- ATP [cytosol] + H2O [cytosol] + L-isoleucine [periplasm] → ADP [cytosol] + H+ [cytosol] + L-isoleucine [cytosol] + phosphate [cytosol]. L-isoleucine transport via ABC system, periplasmatic, no gene assigned.
- Isethionic acid [extracellular space] ⇌ Isethionic acid [periplasm]. Isethionic acid diffusion extracellular to periplasm, no gene assigned.
- ATP [cytosol] + H2O [cytosol] + Isethionic acid [periplasm] → ADP [cytosol] + H+ [cytosol] + Isethionic acid [cytosol] + phosphate [cytosol]. isethionate transport via ABC system, periplasmatic, no gene assigned.
- Isoniazid [extracellular space] ⇌ Isoniazid [periplasm]. Isoniazid diffusion extracellular to periplasm, no gene assigned.
- Isoniazid [periplasm] ⇌ Isoniazid [cytosol]. Isoniazid permease, periplasmatic, no gene assigned.
- potassium [extracellular space] ⇌ potassium [periplasm]. potassium diffusion extracellular to periplasm, no gene assigned.
- Lactulose [extracellular space] ⇌ Lactulose [periplasm]. Lactulose diffusion extracellular to periplasm, no gene assigned.
- H+ [periplasm] + Lactulose [periplasm] ⇌ H+ [cytosol] + Lactulose [cytosol]. Lactulose transport via proton symport, periplasmatic, no gene assigned.
- D-lactate [extracellular space] ⇌ D-lactate [periplasm]. D-lactate diffusion extracellular to periplasm, no gene assigned.
- H+ [periplasm] + D-lactate [periplasm] ⇌ H+ [cytosol] + D-lactate [cytosol]. D-Lactate Transport via Proton Symport, periplasmatic, no gene assigned.
- L-lactate [extracellular space] ⇌ L-lactate [periplasm]. L-lactate diffusion extracellular to periplasm, no gene assigned.
- H+ [periplasm] + L-lactate [periplasm] ⇌ H+ [cytosol] + L-lactate [cytosol]. L-Lactate Reversible Transport via Proton Symport, periplasmatic, no gene assigned.
- Lactose [extracellular space] ⇌ Lactose [periplasm]. Lactose diffusion extracellular to periplasm, no gene assigned.
- ATP [cytosol] + H2O [cytosol] + Lactose [periplasm] → ADP [cytosol] + H+ [cytosol] + Lactose [cytosol] + phosphate [cytosol]. lactose transport via ABC system (import), periplasmatic, no gene assigned.
- L-cysteate(1-) [extracellular space] ⇌ L-cysteate(1-) [periplasm]. L-cysteate(1-) diffusion extracellular to periplasm, no gene assigned.
- L-cysteate(1-) [periplasm] + ATP [cytosol] + H2O [cytosol] → L-cysteate(1-) [cytosol] + ADP [cytosol] + H+ [cytosol] + phosphate [cytosol]. L-cysteate transport via ABC system, periplasmatic, no gene assigned.
- L-leucine [extracellular space] ⇌ L-leucine [periplasm]. L-leucine diffusion extracellular to periplasm, no gene assigned.
- ATP [cytosol] + H2O [cytosol] + L-leucine [periplasm] → ADP [cytosol] + H+ [cytosol] + L-leucine [cytosol] + phosphate [cytosol]. L-leucine transport via ABC system, periplasmatic, no gene assigned.
- L-lysine [extracellular space] ⇌ L-lysine [periplasm]. L-lysine diffusion extracellular to periplasm, no gene assigned.
- H+ [periplasm] + L-lysine [cytosol] → H+ [cytosol] + L-lysine [periplasm]. L-lysine transport out via proton antiport (cytoplasm to extracellular), periplasmatic, no gene assigned.
- Glycodeoxycholic Acid [extracellular space] ⇌ Glycodeoxycholic Acid [periplasm]. Glycodeoxycholic Acid diffusion extracellular to periplasm, no gene assigned.
- Maltohexaose [extracellular space] ⇌ Maltohexaose [periplasm]. Maltohexaose diffusion extracellular to periplasm, no gene assigned.
- ATP [cytosol] + H2O [cytosol] + Maltohexaose [periplasm] → ADP [cytosol] + H+ [cytosol] + Maltohexaose [cytosol] + phosphate [cytosol]. maltohexaose transport via ABC system, periplasmatic, no gene assigned.
- maltotriose [extracellular space] ⇌ maltotriose [periplasm]. maltotriose diffusion extracellular to periplasm, no gene assigned.
- ATP [cytosol] + H2O [cytosol] + maltotriose [periplasm] → ADP [cytosol] + H+ [cytosol] + maltotriose [cytosol] + phosphate [cytosol]. Maltotriose transport via ABC system, periplasmatic (EC 3.6.3), no gene assigned.
- Maltose [extracellular space] ⇌ Maltose [periplasm]. Maltose diffusion extracellular to periplasm, no gene assigned.
- ATP [cytosol] + H2O [cytosol] + Maltose [periplasm] → ADP [cytosol] + H+ [cytosol] + Maltose [cytosol] + phosphate [cytosol]. maltose transport via ABC system, periplasmatic (EC 3.6.3.19), no gene assigned.
- Maltose [periplasm] + Phosphoenolpyruvate [cytosol] → Maltose 6-phosphate [cytosol] + Pyruvate [cytosol]. maltose transport via PEP:Pyr PTS, periplasmatic, no gene assigned.
- L-malate [extracellular space] ⇌ L-malate [periplasm]. (S)-malate(2-) diffusion extracellular to periplasm, no gene assigned.
- 2 H+ [periplasm] + L-malate [periplasm] → 2 H+ [cytosol] + L-malate [cytosol]. Malate transport via proton symport (2 H), periplasmatic, no gene assigned.
- mannotriose (beta-1,4) [extracellular space] ⇌ mannotriose (beta-1,4) [periplasm]. mannotriose (beta-1,4) diffusion extracellular to periplasm, no gene assigned.
- ATP [cytosol] + H2O [cytosol] + mannotriose (beta-1,4) [periplasm] → ADP [cytosol] + H+ [cytosol] + mannotriose (beta-1,4) [cytosol] + phosphate [cytosol]. mannotriose transport via ABC transporter, periplasmatic, no gene assigned.
- D-Mannose [extracellular space] ⇌ D-Mannose [periplasm]. D-Mannose diffusion extracellular to periplasm, no gene assigned.
- ATP [cytosol] + H2O [cytosol] + D-Mannose [periplasm] → ADP [cytosol] + H+ [cytosol] + D-Mannose [cytosol] + phosphate [cytosol]. mannose transport via ABC transporter, periplasmatic, no gene assigned.
- D-Mannose [periplasm] + Phosphoenolpyruvate [cytosol] → D-Mannose 6-phosphate [cytosol] + Pyruvate [cytosol]. D-mannose transport via PEP:Pyr PTS, periplasmatic, no gene assigned.
- L-methionyl-L-alanine [extracellular space] ⇌ L-methionyl-L-alanine [periplasm]. L-methionyl-L-alanine diffusion extracellular to periplasm, no gene assigned.
- ATP [cytosol] + H2O [cytosol] + L-methionyl-L-alanine [periplasm] → ADP [cytosol] + H+ [cytosol] + L-methionyl-L-alanine [cytosol] + phosphate [cytosol]. L-methionyl-L-alanine transport via ABC system, periplasmatic, no gene assigned.
- L-methionine-R-sulfoxide [extracellular space] ⇌ L-methionine-R-sulfoxide [periplasm]. L-methionine-R-sulfoxide diffusion extracellular to periplasm, no gene assigned.
- ATP [cytosol] + H2O [cytosol] + L-methionine-R-sulfoxide [periplasm] → ADP [cytosol] + H+ [cytosol] + L-methionine-R-sulfoxide [cytosol] + phosphate [cytosol]. L-methionine R-oxide transport via ABC system, periplasmatic, no gene assigned.
- L-Methionine Sulfoxide [extracellular space] ⇌ L-Methionine Sulfoxide [periplasm]. L-Methionine Sulfoxide diffusion extracellular to periplasm, no gene assigned.
- ATP [cytosol] + H2O [cytosol] + L-Methionine Sulfoxide [periplasm] → ADP [cytosol] + H+ [cytosol] + L-Methionine Sulfoxide [cytosol] + phosphate [cytosol]. L-methionine S-oxide transport via ABC system, periplasmatic, no gene assigned.
- D-Methionine [extracellular space] ⇌ D-Methionine [periplasm]. D-Methionine diffusion extracellular to periplasm, no gene assigned.
- ATP [cytosol] + H2O [cytosol] + D-Methionine [periplasm] → ADP [cytosol] + H+ [cytosol] + D-Methionine [cytosol] + phosphate [cytosol]. D-methionine transport via ABC system, periplasmatic, no gene assigned.
- L-methionine [extracellular space] ⇌ L-methionine [periplasm]. L-methionine diffusion extracellular to periplasm, no gene assigned.
- ATP [cytosol] + H2O [cytosol] + L-methionine [periplasm] → ADP [cytosol] + H+ [cytosol] + L-methionine [cytosol] + phosphate [cytosol]. L-methionine transport via ABC system, periplasmatic, no gene assigned.
- magnesium [extracellular space] ⇌ magnesium [periplasm]. magnesium diffusion extracellular to periplasm, no gene assigned.
- ATP [cytosol] + H2O [cytosol] + magnesium [periplasm] → ADP [cytosol] + H+ [cytosol] + magnesium [cytosol] + phosphate [cytosol]. magnesium transport via ABC system, periplasmatic, no gene assigned.
- magnesium [cytosol] ⇌ magnesium [periplasm]. magnesium transport in/out via permease (no H+), periplasmatic, no gene assigned.
- Menaquinone 8 [cytosol] ⇌ Menaquinone 8 [periplasm]. Menaquinone Secretion/ Uptake (Menaquinone 8), periplasmatic, no gene assigned.
- Menaquinone 8 [extracellular space] ⇌ Menaquinone 8 [periplasm]. Menaquinone 8 diffusion extracellular to periplasm, no gene assigned.
- Mn2+ [extracellular space] ⇌ Mn2+ [periplasm]. Mn2+ diffusion extracellular to periplasm, no gene assigned.
- H+ [periplasm] + Mn2+ [periplasm] → H+ [cytosol] + Mn2+ [cytosol]. manganese transport in via proton symport, periplasmatic, no gene assigned.
- D-Mannitol [extracellular space] ⇌ D-Mannitol [periplasm]. D-Mannitol diffusion extracellular to periplasm, no gene assigned.
- D-Mannitol [periplasm] + Phosphoenolpyruvate [cytosol] → D-Mannitol 1-phosphate [cytosol] + Pyruvate [cytosol]. mannitol transport via PEP:Pyr PTS, periplasmatic, no gene assigned.
- 3-(n-Morpholino)Propanesulfonic Acid [extracellular space] ⇌ 3-(n-Morpholino)Propanesulfonic Acid [periplasm]. 3-(n-Morpholino)Propanesulfonic Acid diffusion extracellular to periplasm, no gene assigned.
- ATP [cytosol] + H2O [cytosol] + 3-(n-Morpholino)Propanesulfonic Acid [periplasm] → ADP [cytosol] + H+ [cytosol] + 3-(n-Morpholino)Propanesulfonic Acid [cytosol] + phosphate [cytosol]. MOPS transport via ABC system, periplasmatic, no gene assigned.
- methanesulfonate [extracellular space] ⇌ methanesulfonate [periplasm]. methanesulfonate diffusion extracellular to periplasm, no gene assigned.
- ATP [cytosol] + H2O [cytosol] + methanesulfonate [periplasm] → ADP [cytosol] + H+ [cytosol] + methanesulfonate [cytosol] + phosphate [cytosol]. methanesulfonate transport via ABC system (periplasm), periplasmatic, no gene assigned.
- Sodium [extracellular space] ⇌ Sodium [periplasm]. Sodium diffusion extracellular to periplasm, no gene assigned.
- Nicotinate [extracellular space] ⇌ Nicotinate [periplasm]. Nicotinate diffusion extracellular to periplasm, no gene assigned.
- Nicotinate [periplasm] → Nicotinate [cytosol]. Uptake of Nicotinic Acid , periplasmatic, no gene assigned.
- H+ [periplasm] + Sodium [cytosol] ⇌ H+ [cytosol] + Sodium [periplasm]. Sodium Proton Antiporter (H:Na Is 1:1), periplasmatic, no gene assigned.
- Nitrosochloramphenicol [extracellular space] ⇌ Nitrosochloramphenicol [periplasm]. Nitrosochloramphenicol diffusion extracellular to periplasm, no gene assigned.
- Nitrosochloramphenicol [periplasm] ⇌ Nitrosochloramphenicol [cytosol]. Nitrosochloramphenicol transport, reversible, hypothetical reaction, periplasmatic, no gene assigned.
- Ammonium [periplasm] ⇌ Ammonium [cytosol]. Transport of Ammonium ion, periplasmatic, no gene assigned.
- Ammonium [extracellular space] ⇌ Ammonium [periplasm]. Ammonium diffusion extracellular to periplasm, no gene assigned.
- nickel [extracellular space] ⇌ nickel [periplasm]. nickel diffusion extracellular to periplasm, no gene assigned.
- ATP [cytosol] + H2O [cytosol] + nickel [periplasm] → ADP [cytosol] + H+ [cytosol] + nickel [cytosol] + phosphate [cytosol]. nickel transport via ABC system, periplasmatic, no gene assigned.
- Nitrite [extracellular space] ⇌ Nitrite [periplasm]. Nitrite diffusion extracellular to periplasm, no gene assigned.
- Nitrate [extracellular space] ⇌ Nitrate [periplasm]. Nitrate diffusion extracellular to periplasm, no gene assigned.
- ATP [cytosol] + H2O [cytosol] + Nitrate [periplasm] → ADP [cytosol] + H+ [cytosol] + Nitrate [cytosol] + phosphate [cytosol]. nitrate transport via ABC system, periplasmatic (EC 3.6.3.26), no gene assigned.
- H+ [periplasm] + Nitrate [periplasm] → H+ [cytosol] + Nitrate [cytosol]. nitrate transport in via proton symport, periplasmatic, no gene assigned.
- Nitrite [cytosol] + Nitrate [periplasm] → Nitrite [periplasm] + Nitrate [cytosol]. nitrate transport in via nitrite antiport, periplasmatic, no gene assigned.
- Nitrazepam, Benzalin, Neozepam [extracellular space] ⇌ Nitrazepam, Benzalin, Neozepam [periplasm]. Nitrazepam, Benzalin, Neozepam diffusion extracellular to periplasm, no gene assigned.
- Nitrazepam, Benzalin, Neozepam [periplasm] ⇌ Nitrazepam, Benzalin, Neozepam [cytosol]. Nitrazepam transport, reversible, hypothetical reaction, periplasmatic, no gene assigned.
- O2 [periplasm] → O2 [cytosol]. O2 transport in via diffusion, periplasmatic, no gene assigned.
- O2 [extracellular space] ⇌ O2 [periplasm]. O2 diffusion extracellular to periplasm, no gene assigned.
- octadecanoate (n-C18:0) [extracellular space] ⇌ octadecanoate (n-C18:0) [periplasm]. octadecanoate (n-C18:0) diffusion extracellular to periplasm, no gene assigned.
- H+ [periplasm] + octadecanoate (n-C18:0) [periplasm] → H+ [cytosol] + octadecanoate (n-C18:0) [cytosol]. Octadecanoate transport via proton symport, periplasmatic, no gene assigned.
- Ornithine [extracellular space] ⇌ Ornithine [periplasm]. Ornithine diffusion extracellular to periplasm, no gene assigned.
- ATP [cytosol] + H2O [cytosol] + Ornithine [periplasm] → ADP [cytosol] + H+ [cytosol] + Ornithine [cytosol] + phosphate [cytosol]. ornithine transport via ABC system, periplasmatic (EC 3.6.3.21), no gene assigned.
- Ornithine [cytosol] + Putrescine [periplasm] ⇌ Ornithine [periplasm] + Putrescine [cytosol]. putrescine/ornithine antiporter, periplasmatic, no gene assigned.
- Lead [extracellular space] ⇌ Lead [periplasm]. Lead diffusion extracellular to periplasm, no gene assigned.
- ATP [cytosol] + H2O [cytosol] + Lead [cytosol] → ADP [cytosol] + H+ [cytosol] + Lead [periplasm] + phosphate [cytosol]. Lead (Pb+2) ABC transporter, periplasmatic, no gene assigned.
- Protoheme [extracellular space] ⇌ Protoheme [periplasm]. Protoheme diffusion extracellular to periplasm, no gene assigned.
- ATP [cytosol] + H2O [cytosol] + Protoheme [periplasm] → ADP [cytosol] + H+ [cytosol] + Protoheme [cytosol] + phosphate [cytosol]. Heme transport via ABC system, periplasmatic, no gene assigned.
- L-phenylalanine [extracellular space] ⇌ L-phenylalanine [periplasm]. L-phenylalanine diffusion extracellular to periplasm, no gene assigned.
- H+ [periplasm] + L-phenylalanine [periplasm] → H+ [cytosol] + L-phenylalanine [cytosol]. L-phenylalanine transport via proton symport, periplasmatic, no gene assigned.
- L-phenylalanine [periplasm] ⇌ L-phenylalanine [cytosol]. Transport of L-Phenylalanine  via Diffusion, periplasmatic, no gene assigned.
- keto-phenylpyruvate [extracellular space] ⇌ keto-phenylpyruvate [periplasm]. keto-phenylpyruvate diffusion extracellular to periplasm, no gene assigned.
- H+ [periplasm] + keto-phenylpyruvate [periplasm] ⇌ H+ [cytosol] + keto-phenylpyruvate [cytosol]. Phenylpyruvate transport in via proton symport reversible, periplasmatic, no gene assigned.
- Pimelate [extracellular space] ⇌ Pimelate [periplasm]. Pimelate diffusion extracellular to periplasm, no gene assigned.
- Pimelate [periplasm] ⇌ Pimelate [cytosol]. pimelate transport via diffusion, reversible, periplasmatic, no gene assigned.
- ATP [cytosol] + H2O [cytosol] + phosphate [periplasm] → ADP [cytosol] + H+ [cytosol] + 2 phosphate [cytosol]. phosphate transport via ABC system, periplasmatic, no gene assigned.
- H+ [periplasm] + phosphate [periplasm] ⇌ H+ [cytosol] + phosphate [cytosol]. Transport of Orthophosphate, periplasmatic, no gene assigned.
- phosphate [extracellular space] ⇌ phosphate [periplasm]. hydrogenphosphate diffusion extracellular to periplasm, no gene assigned.
- H+ [cytosol] + Propionate [cytosol] ⇌ H+ [periplasm] + Propionate [periplasm]. Propionate transport via proton symport reversible, periplasmatic, no gene assigned.
- Propionate [extracellular space] ⇌ Propionate [periplasm]. propionate diffusion extracellular to periplasm, no gene assigned.
- H+ [cytosol] + Diphosphate [cytosol] → H+ [periplasm] + Diphosphate [periplasm]. Diphosphate export via proton symport, periplasmatic, no gene assigned.
- Diphosphate [extracellular space] ⇌ Diphosphate [periplasm]. Diphosphate diffusion extracellular to periplasm, no gene assigned.
- L-proline [extracellular space] ⇌ L-proline [periplasm]. L-proline diffusion extracellular to periplasm, no gene assigned.
- L-proline [periplasm] ⇌ L-proline [cytosol]. Transport of Proline via Pat4, periplasmatic, no gene assigned.
- ATP [cytosol] + H2O [cytosol] + L-proline [periplasm] → ADP [cytosol] + H+ [cytosol] + phosphate [cytosol] + L-proline [cytosol]. L-proline transport via ABC system, periplasmatic, no gene assigned.
- H+ [periplasm] + L-proline [periplasm] → H+ [cytosol] + L-proline [cytosol]. L proline transport in via proton symport, periplasmatic, no gene assigned.
- D-Psicose [extracellular space] ⇌ D-Psicose [periplasm]. D-Psicose diffusion extracellular to periplasm, no gene assigned.
- ATP [cytosol] + H2O [cytosol] + D-Psicose [periplasm] → ADP [cytosol] + H+ [cytosol] + phosphate [cytosol] + D-Psicose [cytosol]. D-Psicose transport via ABC system, periplasmatic, no gene assigned.
- Putrescine [extracellular space] ⇌ Putrescine [periplasm]. Putrescine diffusion extracellular to periplasm, no gene assigned.
- ATP [cytosol] + H2O [cytosol] + Putrescine [periplasm] → ADP [cytosol] + H+ [cytosol] + phosphate [cytosol] + Putrescine [cytosol]. Putrescine-ABC transport, periplasmatic (EC 3.6.3.31), no gene assigned.
- H+ [periplasm] + Putrescine [periplasm] → H+ [cytosol] + Putrescine [cytosol]. putrescine transport in via proton symport, periplasmatic, no gene assigned.
- Pyruvate [extracellular space] ⇌ Pyruvate [periplasm]. pyruvate diffusion extracellular to periplasm, no gene assigned.
- R406 [extracellular space] ⇌ R406 [periplasm]. R406 diffusion extracellular to periplasm, no gene assigned.
- R788 (Fostamatinib) [extracellular space] ⇌ R788 (Fostamatinib) [periplasm]. R788 (Fostamatinib) diffusion extracellular to periplasm, no gene assigned.
- D-ribose [extracellular space] ⇌ D-ribose [periplasm]. D-ribose diffusion extracellular to periplasm, no gene assigned.
- ATP [cytosol] + H2O [cytosol] + D-ribose [periplasm] → ADP [cytosol] + H+ [cytosol] + phosphate [cytosol] + D-ribose [cytosol]. D-ribose transport via ABC system, periplasmatic (EC 3.6.3.17), no gene assigned.
- ATP [cytosol] + H2O [cytosol] + D-ribose [cytosol] → ADP [cytosol] + H+ [cytosol] + phosphate [cytosol] + D-ribose [periplasm]. D-ribose transport out via ABC system, periplasmatic, no gene assigned.
- Salicin [extracellular space] ⇌ Salicin [periplasm]. Salicin diffusion extracellular to periplasm, no gene assigned.
- Phosphoenolpyruvate [cytosol] + Salicin [periplasm] → Pyruvate [cytosol] + Salicin 6-phosphate [cytosol]. salicin transport via PEP:Pyr PTS, periplasmatic, no gene assigned.
- D-glucitol [extracellular space] ⇌ D-glucitol [periplasm]. D-glucitol diffusion extracellular to periplasm, no gene assigned.
- Phosphoenolpyruvate [cytosol] + D-glucitol [periplasm] → Pyruvate [cytosol] + D-Sorbitol 6-phosphate [cytosol]. D sorbitol transport via PEPPyr PTS, periplasmatic, no gene assigned.
- H+ [periplasm] + D-glucitol [periplasm] ⇌ H+ [cytosol] + D-glucitol [cytosol]. D sorbitol transport in via proton symport, periplasmatic, no gene assigned.
- L-serine [extracellular space] ⇌ L-serine [periplasm]. L-serine diffusion extracellular to periplasm, no gene assigned.
- H+ [periplasm] + L-serine [periplasm] ⇌ H+ [cytosol] + L-serine [cytosol]. L-serine reversible transport via proton symport, periplasmatic, no gene assigned.
- sulfate [extracellular space] ⇌ sulfate [periplasm]. sulfate diffusion extracellular to periplasm, no gene assigned.
- ATP [cytosol] + H2O [cytosol] + sulfate [periplasm] → ADP [cytosol] + H+ [cytosol] + phosphate [cytosol] + sulfate [cytosol]. sulfate transport via ABC system, periplasmatic (EC 3.6.3.25), no gene assigned.
- Spermidine [extracellular space] ⇌ Spermidine [periplasm]. Spermidine diffusion extracellular to periplasm, no gene assigned.
- ATP [cytosol] + H2O [cytosol] + Spermidine [periplasm] → ADP [cytosol] + H+ [cytosol] + phosphate [cytosol] + Spermidine [cytosol]. spermidine transport via ABC system, periplasmatic (EC 3.6.3.31), no gene assigned.
- Succinate [extracellular space] ⇌ Succinate [periplasm]. Succinate diffusion extracellular to periplasm, no gene assigned.
- 2 H+ [periplasm] + Succinate [periplasm] → 2 H+ [cytosol] + Succinate [cytosol]. succinate transport via proton symport (2 H), periplasmatic, no gene assigned.
- Succinate [cytosol] ⇌ Succinate [periplasm]. Succinate transport via diffusion, periplasmatic, no gene assigned.
- Sucrose [extracellular space] ⇌ Sucrose [periplasm]. Sucrose diffusion extracellular to periplasm, no gene assigned.
- Phosphoenolpyruvate [cytosol] + Sucrose [periplasm] → Pyruvate [cytosol] + Sucrose 6-phosphate [cytosol]. sucrose transport via PEP:Pyr PTS, periplasmatic, no gene assigned.
- sulfoacetate [extracellular space] ⇌ sulfoacetate [periplasm]. sulfoacetate diffusion extracellular to periplasm, no gene assigned.
- ATP [cytosol] + H2O [cytosol] + sulfoacetate [periplasm] → ADP [cytosol] + H+ [cytosol] + phosphate [cytosol] + sulfoacetate [cytosol]. sulfoacetate transport via ABC system, periplasmatic, no gene assigned.
- Taurine [extracellular space] ⇌ Taurine [periplasm]. Taurine diffusion extracellular to periplasm, no gene assigned.
- ATP [cytosol] + H2O [cytosol] + Taurine [periplasm] → ADP [cytosol] + H+ [cytosol] + phosphate [cytosol] + Taurine [cytosol]. taurine transport via ABC system, periplasmatic (EC 3.6.3.36), no gene assigned.
- taurocholate [extracellular space] ⇌ taurocholate [periplasm]. Taurocholate diffusion extracellular to periplasm, no gene assigned.
- taurochenodeoxycholate [extracellular space] ⇌ taurochenodeoxycholate [periplasm]. taurochenodeoxycholate diffusion extracellular to periplasm, no gene assigned.
- Taurodeoxycholic acid [extracellular space] ⇌ Taurodeoxycholic acid [periplasm]. Taurodeoxycholic acid diffusion extracellular to periplasm, no gene assigned.
- Thiamin [extracellular space] ⇌ Thiamin [periplasm]. Thiamin diffusion extracellular to periplasm, no gene assigned.
- H+ [cytosol] + Thiamin [periplasm] ⇌ H+ [periplasm] + Thiamin [cytosol]. Thiamine Transport in via Proton Antiport, periplasmatic, no gene assigned.
- H+ [periplasm] + Toluene [periplasm] ⇌ H+ [cytosol] + Toluene [cytosol]. Toluene transport via proton symport, periplasmatic, no gene assigned.
- Trehalose [extracellular space] ⇌ Trehalose [periplasm]. Trehalose diffusion extracellular to periplasm, no gene assigned.
- Phosphoenolpyruvate [cytosol] + Trehalose [periplasm] → Pyruvate [cytosol] + alpha,alpha-Trehalose 6-phosphate [cytosol]. trehalose transport via PEP:Pyr PTS, periplasmatic (EC 2.7.1.69), no gene assigned.
- L-tryptophan [extracellular space] ⇌ L-tryptophan [periplasm]. L-tryptophan diffusion extracellular to periplasm, no gene assigned.
- H+ [periplasm] + L-tryptophan [periplasm] ⇌ H+ [cytosol] + L-tryptophan [cytosol]. L-tryptophan reversible transport via proton symport, periplasmatic, no gene assigned.
- thiosulfate(2-) [extracellular space] ⇌ thiosulfate(2-) [periplasm]. thiosulfate(2-) diffusion extracellular to periplasm, no gene assigned.
- ATP [cytosol] + H2O [cytosol] + thiosulfate(2-) [periplasm] → ADP [cytosol] + H+ [cytosol] + phosphate [cytosol] + thiosulfate(2-) [cytosol]. thiosulfate transport via ABC system, periplasmatic (EC 3.6.3.25), no gene assigned.
- L-tyrosine [extracellular space] ⇌ L-tyrosine [periplasm]. L-tyrosine diffusion extracellular to periplasm, no gene assigned.
- H+ [periplasm] + L-tyrosine [periplasm] ⇌ H+ [cytosol] + L-tyrosine [cytosol]. L-tyrosine reversible transport via proton symport, periplasmatic, no gene assigned.
- uracil [extracellular space] ⇌ uracil [periplasm]. uracil diffusion extracellular to periplasm, no gene assigned.
- H+ [periplasm] + uracil [periplasm] → H+ [cytosol] + uracil [cytosol]. uracil transport in via proton symport, periplasmatic, no gene assigned.
- Urea [extracellular space] ⇌ Urea [periplasm]. Urea diffusion extracellular to periplasm, no gene assigned.
- Urea [periplasm] ⇌ Urea [cytosol]. Urea Transport via Facilitate Diffusion, periplasmatic, no gene assigned.
- L-valine [extracellular space] ⇌ L-valine [periplasm]. L-valine diffusion extracellular to periplasm, no gene assigned.
- ATP [cytosol] + H2O [cytosol] + L-valine [periplasm] → ADP [cytosol] + H+ [cytosol] + phosphate [cytosol] + L-valine [cytosol]. L-valine transport via ABC system, periplasmatic, no gene assigned.
- H+ [periplasm] + L-valine [periplasm] ⇌ H+ [cytosol] + L-valine [cytosol]. L-valine reversible transport via proton symport, periplasmatic, no gene assigned.
- Xanthine [extracellular space] ⇌ Xanthine [periplasm]. Xanthine diffusion extracellular to periplasm, no gene assigned.
- H+ [periplasm] + Xanthine [periplasm] → H+ [cytosol] + Xanthine [cytosol]. xanthine transport in via proton symport, periplasmatic, no gene assigned.
- aldehydo-D-xylose [extracellular space] ⇌ aldehydo-D-xylose [periplasm]. aldehydo-D-xylose diffusion extracellular to periplasm, no gene assigned.
- ATP [cytosol] + H2O [cytosol] + aldehydo-D-xylose [periplasm] → ADP [cytosol] + H+ [cytosol] + phosphate [cytosol] + aldehydo-D-xylose [cytosol]. D-xylose transport via ABC system, periplasmatic, no gene assigned.